EMBL GEMs Rhodococcus marinonascens NBRC 14363: Murein Biosynthesis
Organism: Rhodococcus marinonascens NBRC 14363
9 reactions and 4 genes.
The model file names no subsystems; reactions are grouped by the subsystem or pathway that their identifiers have in BiGG, VMH, KEGG or MetaCyc, so a group may be only a fragment of its pathway.

1. Murein D,D-carboxypeptidase (murein5p3p) (periplasm) (MDDCP5pp), EC 3.4.16.4
   H2O + Two linked disacharide pentapeptide and tripeptide murein units (uncrosslinked, middle of chain) => D-Alanine + Two linked disacharide tetrapeptide and tripeptide murein units (uncrosslinked, middle of chain)  (periplasm)
   Genes: WP_084721595.1

2. Murein L,D-carboxypeptidase (murein4p3p) (periplasm) (MLDCP2Bpp), EC 3.4.17.13
   H2O + Two linked disacharide tetrapeptide and tripeptide murein units (uncrosslinked, middle of chain) => D-Alanine + Two linked disacharide tripeptide murein units (uncrosslinked, middle of chain)  (periplasm)

3. Murein polymerizing transglycosylase (MPTG)
   2 Undecaprenyl-diphospho-N-acetylmuramoyl-(N-acetylglucosamine)-L-ala-D-glu-meso-2,6-diaminopimeloyl-D-ala-D-ala [cytosol] => 2 H+ [cytosol] + 2 Undecaprenyl diphosphate [cytosol] + Two linked disacharide pentapeptide murein units (uncrosslinked, middle of chain) [periplasm]
   Genes: WP_072687563.1 or WP_084721798.1

4. Murein crosslinking transpeptidase 1A:(A2pm->D-ala) (periplasm) (MCTP1App)
   Two linked disacharide pentapeptide murein units (uncrosslinked, middle of chain) => D-Alanine + Two disacharide linked murein units, pentapeptide crosslinked tetrapeptide (A2pm->D-ala) (middle of chain)  (periplasm)
   Genes: WP_072687563.1 or WP_072688980.1

5. Murein D,D-carboxypeptidase (murein5px4p) (periplasm) (MDDCP1pp), EC 3.4.16.4
   H2O + Two disacharide linked murein units, pentapeptide crosslinked tetrapeptide (A2pm->D-ala) (middle of chain) => D-Alanine + Two disacharide linked murein units, tetrapeptide corsslinked tetrapeptide (A2pm->D-ala) (middle of chain)  (periplasm)
   Genes: WP_084721595.1

6. Murein crosslinking transpeptidase 1B:(A2pm->A2pm) (periplasm) (MCTP1Bpp)
   Two linked disacharide pentapeptide murein units (uncrosslinked, middle of chain) => D-Alanyl-D-alanine + Two disacharide linked murein units, pentapeptide corsslinked tripeptide (A2pm->A2pm) (middle of chain)  (periplasm)
   Genes: WP_072687563.1 or WP_072688980.1

7. Murein D,D-carboxypeptidase (murein5p5p) (periplasm) (MDDCP3pp), EC 3.4.16.4
   H2O + Two linked disacharide pentapeptide murein units (uncrosslinked, middle of chain) => D-Alanine + Two linked disacharide pentapeptide and tetrapeptide murein units (uncrosslinked, middle of chain)  (periplasm)
   Genes: WP_084721595.1

8. Murein D,D-carboxypeptidase (murein5p4p) (periplasm) (MDDCP4pp), EC 3.4.16.4
   H2O + Two linked disacharide pentapeptide and tetrapeptide murein units (uncrosslinked, middle of chain) => D-Alanine + Two linked disacharide tetrapeptide murein units (uncrosslinked, middle of chain)  (periplasm)
   Genes: WP_084721595.1

9. Murein L,D-carboxypeptidase (murein4p4p) (periplasm) (MLDCP1Bpp), EC 3.4.17.13
   H2O + Two linked disacharide tetrapeptide murein units (uncrosslinked, middle of chain) => D-Alanine + Two linked disacharide tetrapeptide and tripeptide murein units (uncrosslinked, middle of chain)  (periplasm)